Cationic antimicrobial peptide (CAMP) resistance - Prosthecochloris aestuarii
KEGG pathway paa01503
Organism: Prosthecochloris aestuarii (Prokaryotes > Bacteria > Chlorobiota > Prosthecochloris)
Projected from a reference pathway through KEGG orthologs, so not all of it need apply to this organism.
Class: Human Diseases > Drug resistance: antimicrobial

Cationic antimicrobial peptides (CAMPs) play an important role in host defense against microbial infection and are key components of the innate immune response. These are found among all classes of life ranging from prokaryotes to humans. In addition to the natural peptides, thousands of synthetic variants have been produced. CAMPs weaken the integrity of the bacterial inner and outer membranes and subsequently kill bacterial cells. On the other hand, bacteria have developed a number of mechanisms against CAMPs. These resistance mechanisms include decreased affinity to CAMPs by substitution of anionic cell surface constituents with cationic molecules; biosynthesis and crosslinking of cell envelope components; external trapping mechanisms that bind or neutralize the CAMPs by direct secretion of proteins, or the release of CAMPs binding molecules from the host cell surface; membrane efflux pumps; and production of peptidases.

Interactions and regulation (reference wiring, genes placed by orthology)
* Paes_1400 [acrA] binds Paes_0244 [acrB]/Paes_1399 [acrB].
* The complex of Paes_1400 [acrA] + Paes_0244 [acrB]/Paes_1399 [acrB] binds Paes_0242 [tolC] group (Paes_0242 [tolC], Paes_0791 [tolC], Paes_0814 [tolC], Paes_0833 [tolC], Paes_1145 [tolC], Paes_1403 [tolC], Paes_1482 [tolC]).
* Paes_2016 [lpxA] activates KDO2-lipid A.

Genes
* Paes_0182: protein of unknown function DUF306 Meta and HslJ [K06079]
* Paes_2211: N-acetylmuramoyl-L-alanine amidase [K01448; EC 3.5.1.28]
* Paes_1565: protease Do [K04771; EC 3.4.21.107]
* Paes_1400: efflux transporter, RND family, MFP subunit [K03585]
* Paes_0244: acriflavin resistance protein [K18138]
* Paes_1399: transporter, hydrophobe/amphiphile efflux-1 (HAE1) family [K18138]
* Paes_0242: outer membrane efflux protein [K12340]
* Paes_0791: outer membrane efflux protein [K12340]
* Paes_0814: outer membrane efflux protein [K12340]
* Paes_0833: outer membrane efflux protein [K12340]
* Paes_1145: outer membrane efflux protein [K12340]
* Paes_1403: Outer membrane protein-like protein [K12340]
* Paes_1482: outer membrane efflux protein [K12340]
* Paes_2016: acyl-(acyl-carrier-protein)--UDP-N-acetylglucosamine O-acyltransferase [K00677; EC 2.3.1.129]
